# Menaquinol Biosythesis (SMP0465304)

Organism: Kingella oralis ATCC 51147
Category: Metabolite Pathway / Metabolic
Propagated by homology from SMP0001911

## Summary
Menaquinol biosynthesis starts with chorismate being metabolized into isochorismate through a isochorismate synthase. Isochorismate then interacts with 2-oxoglutare and a hydrogen ion through a 2-succinyl-5-enolpyruvyl-6-hydroxy-3-cyclohexene-1-carboxylate synthase resulting in the release of a carbon dioxide and a 2-succinyl-5-enolpyruvyl-6-hydroxy-3-cyclohexene-1-carboxylate. The latter compound then interacts with (1R,6R)-2-succinyl-6-hydroxy-2,4-cyclohexadiene-1-carboxylate synthase resulting in the release of a pyruvate and a (1R,6R)-6-hydroxy-2-succinylcyclohexa-2,4-diene-1-carboxylate. This compound is the dehydrated through a o-succinylbenzoate synthase resulting in the release of a water molecule and a 2-succinylbenzoate. This compound then interacts with a coenzyme A and an ATP through a o-succinylbenzoate CoA ligase resulting in the release of a diphosphate, a AMP and a succinylbenzoyl-CoA. The latter compound interacts with a hydrogen ion through a 1,4-dihydroxy-2-naphthoyl-CoA synthase resulting in the release of a water molecule or a 1,4-dihydroxy-2-naphthoyl-CoA. This compound then interacts with water through a 1,4-dihydroxy-2-naphthoyl-CoA thioesterase resulting in the release of a coenzyme A, a hydrogen ion and a 1,4-dihydroxy-2-naphthoate. The 1,4-dihydroxy-2-naphthoate can interact with either farnesylfarnesylgeranyl-PP or octaprenyl diphosphate and a hydrogen ion through a 1,4-dihydroxy-2-naphthoate octaprenyltransferase resulting in a release of a carbon dioxide, a pyrophosphate and a demethylmenaquinol-8. This compound then interacts with SAM through a bifunctional 2-octaprenyl-6-methoxy-1,4-benzoquinone methylase and S-adenosylmethionine:2-DMK methyltransferase resulting in a hydrogen ion, a s-adenosyl-L-homocysteine and a menaquinol.

## Proteins
Long-chain-fatty-acid--CoA ligase; 1,4-dihydroxy-2-naphthoate octaprenyltransferase; Ubiquinone/menaquinone biosynthesis C-methyltransferase UbiE; Cyclase; Oxidoreductase; Sec-independent protein translocase protein TatA

## Genes in the diagram
GCWU000324_00226, ilvB, GCWU000324_02056, GCWU000324_00075, GCWU000324_01194, GCWU000324_00057, menA, ubiE, GCWU000324_03016, nuoD, tatA

## Compounds and other labels in the diagram
(1R,6R)-6-hydroxy-2-succinylcyclohexa-2,4-diene-1-carboxylate; 1,4-dihydroxy-2-naphthoate; 1,4-dihydroxy-2-naphthoyl-CoA; 2-Demethylmenaquinol 8; 2-Demethylmenaquinone 8; 2-succinyl-5-enolpyruvyl-6-hydroxy-3-cyclohexene-1-carboxylate; 2-succinylbenzoate; 2-Succinylbenzoyl-CoA; Adenosine monophosphate; Adenosine triphosphate; Carbon dioxide; Chorismate; Coenzyme A; Farnesylfarnesylgeranyl-PP; Hydrogen; Hydrogen Ion; isochorismate; Menaquinol 8; Octaprenyl diphosphate; Oxoglutaric acid; Protein; Pyrophosphate; Pyruvic acid; S-Adenosylhomocysteine; S-Adenosylmethionine; Water

## Reactions among these elements
1. 1,4-dihydroxy-2-naphthoate + Hydrogen Ion + Farnesylfarnesylgeranyl-PP => Carbon dioxide + Pyrophosphate + 2-Demethylmenaquinol 8; catalysed by 1,4-dihydroxy-2-naphthoate octaprenyltransferase
2. Octaprenyl diphosphate + 1,4-dihydroxy-2-naphthoate + Hydrogen Ion => Carbon dioxide + Pyrophosphate + 2-Demethylmenaquinol 8; catalysed by 1,4-dihydroxy-2-naphthoate octaprenyltransferase